selenate reduction

Organism: Shewanella oneidensis MR-1
Source: SONE211586Cyc 22.5 (computationally predicted pathway/genome database)

Reactions in order:
1. selenate + ATP + 2 H+ => adenosine 5'-phosphoselenate + diphosphate (EC 2.7.7.4; RXN-12720)
   enzyme: sulfate adenylyltransferase large subunit CysN, encoded by cysN (SO_3726); located in cytosol
   enzyme: sulfate adenylyltransferase small subunit CysD, encoded by cysD (SO_3727); located in cytosol
2. adenosine 5'-phosphoselenate + 2 glutathione => selenite + AMP + glutathione disulfide + 3 H+ (EC 1.8.4.9; RXN-12721)
   no enzyme is linked to this step in the database
3. selenite + 4 glutathione + 2 H+ => selenodiglutathione + glutathione disulfide + 3 H2O (RXN-12864; spontaneous)
4. selenodiglutathione + NADPH + H+ => glutathioselenol + glutathione + NADP+ (EC 1.8.1; RXN-12865)
   no enzyme is linked to this step in the database
5. glutathioselenol + NADPH + H+ => hydrogen selenide + glutathione + NADP+ (EC 1.8.1; RXN-12867)
   no enzyme is linked to this step in the database

Genes (2): cysN, cysD

Identifier: PWY-6932
Synonyms: selenium metabolism; selenium assimilation
Pathway class: Selenium Metabolism
Linked pathways: adenosine 5'-phosphosulfate -> sulfate activation for sulfonation; hydrogen sulfide -> L-cysteine biosynthesis I
Evidence: computational
